Lyases: carbon-carbon lyases (EC 4.1) in the metabolic network misc_iNJ661m of Mycobacterium tuberculosis (strain ATCC 25618 / H37Rv)

- Indole 3 pyruvate decarboxylase (INDPYRD): CO2 + indole-3-acetaldehyde <=> H(+) + indole-3-pyruvate [cytoplasm]. Genes: pdc. EC 4.1.1.43, 4.1.1.74
- Oxalyl-CoA decarboxylase (OXCDC): H(+) + oxalyl-CoA => CO2 + formyl-CoA [cytoplasm]. Genes: oxcA. EC 4.1.1.8
- 2 oxoglutarate decarboxylase (OXGDC): 2-oxoglutarate + H(+) => CO2 + succinate semialdehyde [cytoplasm]. Genes: Rv1248c. EC 4.1.1.71
- 2-oxoglutarate decarboxylase (OXGDC2): 2-oxoglutarate + thiamine diphosphate => CO2 + Succinate semialdehyde-thiamin diphosphate anion [cytoplasm]. Genes: menD. EC 4.1.1.71
- PNCDC (PNCDC): H(+) + N-[(R)-pantothenoyl]-L-cysteine => CO2 + (R)-pantetheine [cytoplasm]. Genes: coaA. EC 4.1.1.30
- Phosphopantothenoylcysteine decarboxylase (PPCDC): H(+) + N-[(R)-4-phosphopantothenoyl]-L-cysteine => CO2 + (R)-4'-phosphopantetheine [cytoplasm]. Genes: dfp. EC 4.1.1.36
- PPCKr (PPCKr): ADP + CO2 + phosphoenolpyruvate <=> ATP + oxaloacetate [cytoplasm]. Genes: pckA. EC 4.1.1.49
- Pyruvate decarboxylase (PYRDC): H(+) + pyruvate => CO2 + acetaldehyde [cytoplasm]. Genes: adhE1. EC 4.1.1.1
- Uroporphyrinogen decarboxylase (uroporphyrinogen III) (UPPDC1): 4 H(+) + uroporphyrinogen III => 4 CO2 + coproporphyrinogen III [cytoplasm]. Genes: hemE. EC 4.1.1.37
- Indole-3-glycerol-phosphate synthase (IGPS): 1-(2-carboxyphenylamino)-1-deoxy-D-ribulose 5-phosphate + H(+) => CO2 + (1S,2R)-1-C-(indol-3-yl)glycerol 3-phosphate + H2O [cytoplasm]. Genes: trpC. EC 4.1.1.48
- isocitrate lyase (MCL): (2S,3R)-3-hydroxybutane-1,2,3-tricarboxylate => pyruvate + succinate [cytoplasm]. Genes: icl1 or aceAa. EC 4.1.3.1
- Naphthoate synthase (NPHS): 2-succinylbenzoyl-CoA => CoA + 1,4-dihydroxy-2-naphthoate [cytoplasm]. Genes: menB. EC 4.1.3.36
- Phosphatidylserine decarboxylase (n-C16:0) (PSD160): 2 H(+) + Phosphatidylserine (dihexadecanoyl, n-C16:0) => CO2 + 1,2-dihexadecanoyl-sn-glycero-3-phosphoethanolamine [cytoplasm]. Genes: psd. EC 4.1.1.65
- Phosphatidylserine decarboxylase (n-C18:0) (PSD180): 2 H(+) + Phosphatidylserine (dioctadecanoyl, n-C18:0) => 1,2-distearoylphosphatidylethanolamine + CO2 [cytoplasm]. Genes: psd. EC 4.1.1.65
- Uroporphyrinogen decarboxylase (uroporphyrinogen I) (UPPDC2): 4 H(+) + uroporphyrinogen I => coproporphyrinogen I + 4 CO2 [cytoplasm]. Genes: hemE. EC 4.1.1.37
- Dihydroneopterin aldolase (DHNPA/DHNPA2): a 7,8-dihydroneopterin => 6-hydroxymethyl-7,8-dihydropterin + glycolaldehyde [cytoplasm]. Genes: folB. EC 4.1.2.25
- Fructose-bisphosphate aldolase (FBA): beta-D-fructose 1,6-bisphosphate + 2 H(+) <=> glyceraldehyde 3-phosphate + dihydroxyacetone phosphate [cytoplasm]. Genes: fba. EC 4.1.2.13
- Malonyl-CoA Decarboxylase cytoplasmic (MCD): malonyl-CoA + H(+) => acetyl-CoA + CO2 [cytoplasm]. Genes: mbtK. EC 4.1.1.9
- Orotidine-5'-phosphate decarboxylase (OMPDC): orotidine 5'-phosphate + H(+) => UMP + CO2 [cytoplasm]. Genes: pyrF. EC 4.1.1.23
- Phosphoenolpyruvate carboxykinase (GTP) (PEPCK_re): GDP + CO2 + phosphoenolpyruvate <=> GTP + oxaloacetate [cytoplasm]. Genes: pckA. EC 4.1.1.32
- Isocitrate lyase (ICL): isocitrate(3-) => succinate + glyoxylate [cytoplasm]. Genes: (aceAa and aceAb) or icl1. EC 4.1.3.1
- 4-hydroxy-2-oxopentanoate aldolase (HOPNTAL): 4-hydroxy-2-oxopentanoic acid => H(+) + pyruvate + acetaldehyde [cytoplasm]. Genes: hsaF or mhpE. EC 4.1.3.39
- Deoxyribose-phosphate aldolase (DRPA): 2-deoxy-D-ribose 5-phosphate + 2 H(+) => glyceraldehyde 3-phosphate + acetaldehyde [cytoplasm]. Genes: deoC. EC 4.1.2.4
- ADMDCr (ADMDCr): S-adenosyl 3-(methylsulfanyl)propylamine + CO2 <=> S-adenosyl-L-methionine + H(+) [cytoplasm]. EC 4.1.1.50
- 4-aminobenzoate synthase (ADCL): 4-amino-4-deoxychorismate => H(+) + pyruvate + 4-aminobenzoate [cytoplasm]. Genes: Rv0812. EC 4.1.3.38
- Chorismate pyruvate lyase (CHRPL): chorismate => 4-hydroxybenzoate + pyruvate [cytoplasm]. Genes: Rv2949c. EC 4.1.3.40
- citrate (pro-3S)-lyase (CITLr): citrate <=> acetate + oxaloacetate [cytoplasm]. Genes: citE or Rv2075c. EC 4.1.3.6
